Pathway: Thiamine metabolism - Streptomyces lividans
KEGG pathway slv00730
Organism: Streptomyces lividans (Prokaryotes > Bacteria > Actinomycetota > Streptomyces)
Derived from the reference map by orthology, which does not show that the pathway is active here.
Class: Metabolism > Metabolism of cofactors and vitamins

## Thiamine biosynthesis, prokaryotes, AIR (+ DXP/glycine) => TMP/TPP (module M00895, partly present)
1. Sulfur-carrier protein => Adenylyl-[sulfur-carrier protein]. Reaction R07459. No gene is listed for this step.
2. Adenylyl-[sulfur-carrier protein] => Thiocarboxy-[sulfur-carrier protein]. Reaction R07461. No gene is listed for this step.
3. New starting compound: Glycine => Iminoglycine. Glycine + Oxygen <=> Iminoglycine + Hydrogen peroxide (R07463, EC 1.4.3.19). Catalysed by glycine oxidase: SLIV_27170.
4. 1-Deoxy-D-xylulose 5-phosphate + Iminoglycine + Thiocarboxy-[sulfur-carrier protein] => 2-[(2R,5Z)-2-Carboxy-4-methylthiazol-5(2H)-ylidene]ethyl phosphate. 1-Deoxy-D-xylulose 5-phosphate + Iminoglycine + Thiocarboxy-[sulfur-carrier protein] <=> 2-[(2R,5Z)-2-Carboxy-4-methylthiazol-5(2H)-ylidene]ethyl phosphate + Sulfur-carrier protein + 2 H2O (R10247, EC 2.8.1.10). Catalysed by thiazole synthase: thiG (SLIV_27160).
5. 2-[(2R,5Z)-2-Carboxy-4-methylthiazol-5(2H)-ylidene]ethyl phosphate => 2-(2-Carboxy-4-methylthiazol-5-yl)ethyl phosphate. Reaction R09977. No gene is listed for this step.
6. New starting compound: Aminoimidazole ribotide => 4-Amino-2-methyl-5-(phosphooxymethyl)pyrimidine. Aminoimidazole ribotide + S-Adenosyl-L-methionine <=> 4-Amino-2-methyl-5-(phosphooxymethyl)pyrimidine + 5'-Deoxyadenosine + L-Methionine + Formate + CO (R03472, EC 4.1.99.17). Catalysed by phosphomethylpyrimidine synthase: thiC (SLIV_18625).
7. 4-Amino-2-methyl-5-(phosphooxymethyl)pyrimidine => 4-Amino-5-hydroxymethyl-2-methylpyrimidine diphosphate. ATP + 4-Amino-2-methyl-5-(phosphooxymethyl)pyrimidine <=> ADP + 4-Amino-5-hydroxymethyl-2-methylpyrimidine diphosphate (R04509, EC 2.7.4.7). Catalysed by hydroxymethylpyrimidine/phosphomethylpyrimidine kinase: thiD (SLIV_10660).
8. 4-Amino-5-hydroxymethyl-2-methylpyrimidine diphosphate + 2-(2-Carboxy-4-methylthiazol-5-yl)ethyl phosphate => Thiamin monophosphate. 4-Amino-5-hydroxymethyl-2-methylpyrimidine diphosphate + 2-(2-Carboxy-4-methylthiazol-5-yl)ethyl phosphate <=> Thiamin monophosphate + Diphosphate + CO2 (R10712, EC 2.5.1.3). Catalysed by thiamine-phosphate pyrophosphorylase: thiE (SLIV_27185).
9. Thiamin monophosphate => Thiamin diphosphate. ATP + Thiamin monophosphate <=> ADP + Thiamin diphosphate (R00617, EC 2.7.4.16). Catalysed by thiamine-monophosphate kinase: SLIV_10665.

## Thiamine salvage pathway, HMP/HET => TMP (module M00899, partly present)
1. 5-(2-Hydroxyethyl)-4-methylthiazole => 4-Methyl-5-(2-phosphooxyethyl)thiazole. Reaction R04448. No gene is listed for this step.
2. New starting compound: 4-Amino-5-hydroxymethyl-2-methylpyrimidine => 4-Amino-2-methyl-5-(phosphooxymethyl)pyrimidine. ATP + 4-Amino-5-hydroxymethyl-2-methylpyrimidine <=> ADP + 4-Amino-2-methyl-5-(phosphooxymethyl)pyrimidine (R03471, EC 2.7.1.49). Catalysed by hydroxymethylpyrimidine/phosphomethylpyrimidine kinase: thiD.
3. 4-Amino-2-methyl-5-(phosphooxymethyl)pyrimidine => 4-Amino-5-hydroxymethyl-2-methylpyrimidine diphosphate. Reaction R04509 (thiD), as in step 7 of module M00895.
4. 4-Amino-5-hydroxymethyl-2-methylpyrimidine diphosphate + 4-Methyl-5-(2-phosphooxyethyl)thiazole => Thiamin monophosphate. 4-Amino-5-hydroxymethyl-2-methylpyrimidine diphosphate + 4-Methyl-5-(2-phosphooxyethyl)thiazole <=> Diphosphate + Thiamin monophosphate (R03223, EC 2.5.1.3). Catalysed by thiamine-phosphate pyrophosphorylase: thiE.

## Further reactions
Thiamin monophosphate => Thiamine. Thiamin monophosphate + H2O <=> Thiamine + Orthophosphate (R02135, EC 3.1.3.100). Catalysed by ribosome biogenesis GTPase / thiamine phosphate phosphatase: rsgA (SLIV_07390), SLIV_12310.
Thiamin diphosphate => Thiamin monophosphate. Thiamin diphosphate + H2O <=> Thiamin monophosphate + Orthophosphate (R00615, EC 3.6.1.-). Catalysed by ribosome biogenesis GTPase / thiamine phosphate phosphatase: rsgA, SLIV_12310.
Thiamin diphosphate => Thiamin triphosphate. Thiamin diphosphate + ADP <=> Thiamin triphosphate + AMP (R11319, EC 2.7.4.3). Catalysed by adenylate kinase: adk (SLIV_14745).
D-Glyceraldehyde 3-phosphate + Pyruvate => 1-Deoxy-D-xylulose 5-phosphate. Pyruvate + D-Glyceraldehyde 3-phosphate <=> 1-Deoxy-D-xylulose 5-phosphate + CO2 (R05636, EC 2.2.1.7). Catalysed by 1-deoxy-D-xylulose-5-phosphate synthase: dxs1 (SLIV_04675), dxs2 (SLIV_08070).
[Enzyme]-cysteine + L-Cysteine => [Enzyme]-S-sulfanylcysteine. [Enzyme]-cysteine + L-Cysteine <=> [Enzyme]-S-sulfanylcysteine + L-Alanine (R07460, EC 2.8.1.7). Catalysed by cysteine desulfurase: iscS1 (SLIV_08175), iscS2 (SLIV_11075), SLIV_26920.
